Target: Airim
Organism: Mus musculus (translated from human by orthology)
Identifier: Q499E6
Protein name: AFG2-interacting ribosome maturation factor

Regulation collected from pathway and interaction resources:
E2f4 (Transcription factor E2F4) regulates transcription of Airim [HTRIdb; PMID 17531812]
Binding partners, no direction known: Cep55 [HuRI, IntAct; PMID 25416956, 32296183]; Cinp [HINT, HuRI, IntAct; PMID 33961781, 25416956, 32296183, 38554706]; Iho1 [HuRI, IntAct; PMID 25416956, 32296183]; Ikzf3 [HuRI, IntAct; PMID 25416956, 32296183]; Katnal1 [HuRI, IntAct; PMID 25416956, 32296183]; Kifc3 [HuRI, IntAct; PMID 21516116, 25416956]; Krt19 [HuRI, IntAct; PMID 25416956, 32296183]; Krt31 [HuRI, IntAct; PMID 25416956, 32296183]; Krt33a [HuRI, IntAct; PMID 25416956, 32296183]; Krt33b [HuRI, IntAct; PMID 25416956, 32296183]; Krt34 [HuRI, IntAct; PMID 25416956, 32296183]; Lzts2 [HuRI, IntAct; PMID 25416956, 32296183]; Necab2 [HuRI, IntAct; PMID 25416956, 32296183]; Rint1 [HuRI, IntAct; PMID 25416956, 32296183]; Rnf41 [HuRI, IntAct; PMID 25416956, 32296183]; Stx11 [HuRI, IntAct; PMID 25416956, 32296183]; Tasor2 [HuRI, IntAct; PMID 32296183]; Tfip11 [HuRI, IntAct; PMID 25416956, 32296183]; Tle5 [HuRI, InnateDB; PMID 25416956]; Traf1 [HuRI, IntAct; PMID 25416956, 32296183]; Trim54 [HuRI, IntAct; PMID 25416956, 32296183]; Vps52 [HuRI, IntAct; PMID 25416956, 32296183]